UDP-alpha-D-glucuronate biosynthesis in Streptomyces globosus

Class: Nucleotide-sugar biosynthesis. Proteins placed by automatic annotation (unreviewed entries).

Sub-pathway: UDP-alpha-D-glucuronate from UDP-alpha-D-glucose
Step 1 of 1: UDP-glucose 6-dehydrogenase (EC 1.1.1.22). Genes: C0216_27170 (A0A344U6W2)
  UDP-alpha-D-glucose + 2 NAD(+) + H2O = UDP-alpha-D-glucuronate + 2 NADH + 3 H(+) [RHEA:23596]
